Pyrimidine biosynthesis in Vermiphilus pyriformis

Genome GCA_022559525.1 (Other_Bacteria); 4 of 10 orthologous groups present.

- Adk, Adenylate kinase (COG0563; EC 2.7.4.3): KG892_05405 (UNE35383.1, 217 aa)
  AMP + ATP = 2 ADP
- PyrH, Uridylate kinase (COG0528; EC 2.7.4.22): KG892_01220 (UNE35627.1, 237 aa)
  UMP + ATP = UDP + ADP
- Ndk, Nucleoside diphosphate kinase (COG0105; EC 2.7.4.6): KG892_04125 (UNE35951.1, 135 aa)
  (1) a ribonucleoside 5'-diphosphate + ATP = a ribonucleoside 5'-triphosphate + ADP. (2) a 2'-deoxyribonucleoside 5'-diphosphate + ATP = a 2'-deoxyribonucleoside 5'-triphosphate + ADP
- PyrG, CTP synthase (UTP-ammonia lyase) (COG0504; EC 6.3.4.2): KG892_00305 (UNE35461.1, 567 aa)
  UTP + L-glutamine + ATP + H2O = CTP + L-glutamate + ADP + phosphate + 2 H(+)
Not found in this genome: PyrB (COG0540), PyrC (COG0418), AllB (COG0044), PyrD (COG0167), PyrE (COG0461), PyrF (COG0284)
